D-ribose degradation in Schaedlerella arabinosiphila

Class: Carbohydrate metabolism. Proteins placed by automatic annotation (unreviewed entries).

Sub-pathway: D-ribose 5-phosphate from beta-D-ribopyranose
Step 1 of 2: D-ribose pyranase (EC 5.4.99.62). Genes: rbsD (EBB54_28405, A0A3R8JU60)
  beta-D-ribopyranose = beta-D-ribofuranose [RHEA:25432]
Step 2 of 2: ribokinase (EC 2.7.1.15). Genes: rbsK (EBB54_14255, A0A3R8JMT3), rbsK (EBB54_04095, A0A3R8KXR4), rbsK (EBB54_28410, A0A3R8KYY6), rbsK (EBB54_04100, A0A426DD49)
  D-ribose + ATP = D-ribose 5-phosphate + ADP + H(+) [RHEA:13697]
